Bile acid metabolism in Streptococcus bovis ATCC 700338
Subsystem of AGORA2 Streptococcus bovis ATCC 700338, a genome-scale metabolic model of Streptococcus bovis ATCC 700338, version 2.01. It holds 4 reactions and 1 gene.

1. Glycochenodeoxycholate hydrolysis by bile salt hydrolase (EC 3.5.1.24)
   glycochenodeoxycholate + H2O → chenodeoxycholate + Glycine + H+  (extracellular space)
   Genes: 864569.5.208.peg

2. Glycocholate hydrolysis by bile salt hydrolase (EC 3.5.1.24)
   glycocholate + H2O → Cholate + Glycine + H+  (extracellular space)
   Genes: 864569.5.208.peg

3. Taurochenodeoxycholate hydrolysis by bile salt hydrolase (EC 3.5.1.24, EC 3.5.1.74)
   H2O + taurochenodeoxycholate → chenodeoxycholate + H+ + Taurine  (extracellular space)
   Genes: 864569.5.208.peg

4. Taurocholate hydrolysis by bile salt hydrolase (EC 3.5.1.24)
   H2O + taurocholate → Cholate + H+ + Taurine  (extracellular space)
   Genes: 864569.5.208.peg